Isoleucine, leucine, valine biosynthesis in Halioglobus maricola IMCC14385

Genome GCF_009388985.1 (Gammaproteobacteria); 11 of 11 orthologous groups present.

- IlvA, Threonine deaminase (COG1171; EC 4.3.1.19): EY643_RS00245 (WP_240732776.1, 317 aa), EY643_RS14705 (WP_153239939.1, 318 aa), EY643_RS18550 (WP_153240652.1, 513 aa)
- IlvB, Acetolactate synthase large subunit (COG0028; EC 2.2.1.6): EY643_RS01325 (WP_152660511.1, 521 aa), EY643_RS03850 (WP_152660950.1, 581 aa), EY643_RS06385 (WP_152661412.1, 519 aa)
- IlvH, Acetolactate synthase small subunit (COG0440; EC 2.2.1.6): EY643_RS03855 (WP_152660951.1, 163 aa)
- IlvC, Ketol-acid reductoisomerase (COG0059; EC 1.1.1.86): EY643_RS03865 (WP_152660953.1, 490 aa)
- IlvD, Dihydroxyacid dehydratase (COG0129; EC 4.2.1.9): EY643_RS00255 (WP_152660315.1, 614 aa), EY643_RS18060 (WP_153240559.1, 604 aa)
- LeuA, Isopropylmalate synthase (COG0119; EC 2.3.3.13): EY643_RS00235 (WP_152660313.1, 557 aa), EY643_RS03015 (WP_152660819.1, 299 aa), EY643_RS07275 (WP_152661576.1, 312 aa), EY643_RS07795 (WP_152661667.1, 303 aa), EY643_RS13300 (WP_153239693.1, 343 aa), EY643_RS16930 (WP_153240348.1, 416 aa)
- LeuC, 3-isopropylmalate dehydratase large subunit (COG0065; EC 4.2.1.33): EY643_RS07260 (WP_240732851.1, 483 aa), EY643_RS11315 (WP_152662305.1, 472 aa)
- LeuD, 3-isopropylmalate dehydratase small subunit (COG0066; EC 4.2.1.33): EY643_RS07265 (WP_240732852.1, 206 aa), EY643_RS11310 (WP_152662304.1, 215 aa)
- IlvE, Branched-chain amino acid aminotransferase (COG0115; EC 2.6.1.42): EY643_RS06110 (WP_152661362.1, 285 aa), EY643_RS09090 (WP_152661906.1, 303 aa), EY643_RS09500 (WP_170287345.1, 278 aa), EY643_RS18150 (WP_153240575.1, 331 aa)
- AspB, Alanine aminotransferase (COG0436; EC 2.6.1.2): EY643_RS03705 (WP_152660928.1, 396 aa), EY643_RS04065 (WP_152660984.1, 382 aa), EY643_RS07520 (WP_152661620.1, 396 aa), EY643_RS16360 (WP_153240232.1, 391 aa)
- TyrB, Aromatic amino acid transferase (COG1448; EC 2.6.1.57): EY643_RS15350 (WP_153240055.1, 395 aa)
